Putrescine biosynthesis I

Organism: Vigna angularis
Source: Plant Reactome R-VAN-1119447; GO: obsolete putrescine biosynthetic process from arginine (GO:0033388)

Inferred computationally, by protein orthology, from the curated rice pathway; names of forms and residue numbers follow that pathway's proteins.

Parent pathway: Amine and polyamine biosynthesis

Steps:

Step 1: Arginine decarboxylase
L-Arg => CO2 + AGM
Takes place in: cytosol
Enzyme or catalyst: LOC108331689, arginine decarboxylase activity (EC 4.1.1.19)
Where:
  L-Arg = L-argininium(1+)
  AGM = agmatinium(2+)
Leads on, in another pathway, to: Agmatine deiminase (in Putrescine biosynthesis II)

Members (1): LOC108331689